Pentose phosphate pathway in Tsukamurella paurometabola DSM 20162
Subsystem of EMBL GEMs Tsukamurella paurometabola DSM 20162, a genome-scale metabolic model of Tsukamurella paurometabola DSM 20162. It holds 12 reactions and 15 genes.
The model file names no subsystems; reactions are grouped by the subsystem or pathway that their identifiers have in BiGG, VMH, KEGG or MetaCyc, so a group may be only a fragment of its pathway.

1. Glucose 6-phosphate dehydrogenase, EC 1.1.1.49
   D-Glucose 6-phosphate + NADP+ ⇌ 6-phospho-D-glucono-1,5-lactone + H+ + NADPH  (cytosol)
   Genes: WP_013127147.1 or WP_013128764.1

2. 6-phosphogluconolactonase, EC 3.1.1.31
   6-phospho-D-glucono-1,5-lactone + H2O → 6-Phospho-D-gluconate + H+  (cytosol)
   Genes: WP_013127149.1

3. 6-phosphogluconate dehydratase, EC 4.2.1.12
   6-Phospho-D-gluconate → 2-Dehydro-3-deoxy-D-gluconate 6-phosphate + H2O  (cytosol)
   Genes: WP_013125261.1 or WP_013128765.1

4. 2-dehydro-3-deoxy-phosphogluconate aldolase, EC 4.1.2.55
   2-Dehydro-3-deoxy-D-gluconate 6-phosphate → Glyceraldehyde 3-phosphate + Pyruvate  (cytosol)
   Genes: WP_013127612.1 or WP_013128766.1

5. Transaldolase, EC 2.2.1.2
   Glyceraldehyde 3-phosphate + Sedoheptulose 7-phosphate ⇌ D-Erythrose 4-phosphate + D-Fructose 6-phosphate  (cytosol)
   Genes: WP_013127146.1

6. Transketolase, EC 2.2.1.1
   D-Erythrose 4-phosphate + D-Xylulose 5-phosphate ⇌ D-Fructose 6-phosphate + Glyceraldehyde 3-phosphate  (cytosol)
   Genes: WP_013127145.1 or (WP_013128516.1 and WP_013128517.1)

7. Transketolase, EC 2.2.1.1
   Alpha-D-Ribose 5-phosphate + D-Xylulose 5-phosphate ⇌ Glyceraldehyde 3-phosphate + Sedoheptulose 7-phosphate  (cytosol)
   Genes: WP_013127145.1 or (WP_013128516.1 and WP_013128517.1)

8. Phosphogluconate dehydrogenase, EC 1.1.1.44
   6-Phospho-D-gluconate + NADP+ → CO2 + NADPH + D-Ribulose 5-phosphate  (cytosol)
   Genes: WP_013124713.1 or WP_013126248.1

9. Ribulose 5-phosphate 3-epimerase, EC 5.1.3.1
   D-Ribulose 5-phosphate ⇌ D-Xylulose 5-phosphate  (cytosol)
   Genes: WP_041944422.1

10. Ribose-5-phosphate isomerase, EC 5.3.1.6
   Alpha-D-Ribose 5-phosphate ⇌ D-Ribulose 5-phosphate  (cytosol)
   Genes: WP_013126067.1

11. Glucose 6 phosphate isomerase, EC 5.3.1.9
   D-Glucose 6-phosphate ⇌ Beta D glucose 6 phosphate  (cytosol)

12. Beta-D-Glucose-6-phosphate NADP+ 1-oxoreductase, EC 1.1.1.49
   NADP+ + Beta D glucose 6 phosphate → 6-phospho-D-glucono-1,5-lactone + H+ + NADPH  (cytosol)
   Genes: WP_013128764.1